Organism: Olea europaea
Source: MapMan bin assignment (PLAZA 5.0)

Subgroup 1 (5):
Oeu013520.2, Oeu058210.1, Oeu018665.1, Oeu003676.1, Oeu064703.1

Subgroup 2 (11):
Oeu019529.1, Oeu061726.1, Oeu001974.1, Oeu053407.1, Oeu050347.1, Oeu025367.1, Oeu015276.1, Oeu046060.1, Oeu028358.1, Oeu019308.1, Oeu047268.1

Subgroup 3 (1):
Oeu008151.1

MapMan bin: Protein modification > phosphorylation > TKL protein kinase superfamily > LRR-X protein kinase families
Identifier: 18.4.1.10
Parent bin: Protein modification > phosphorylation > TKL protein kinase superfamily
Child terms with annotated genes: Protein modification > phosphorylation > TKL protein kinase superfamily > LRR-X protein kinase families > protein kinase (LRR-Xa) (5); Protein modification > phosphorylation > TKL protein kinase superfamily > LRR-X protein kinase families > protein kinase (LRR-Xb) (11); Protein modification > phosphorylation > TKL protein kinase superfamily > LRR-X protein kinase families > protein kinase (LRR-Xc) (1)
